One subsystem of 9755 (GEMsforTrophicLevels), a genome-scale metabolic model of Physeter macrocephalus: 25 reactions and 78 genes.

reaction | equation | compartment | EC | gene rule | PMID
HMR_0787 | glucosylceramide pool + H2O → ceramide pool + glucose | lysosome | 3.2.1.45 | SAPCD1 or GBA1 | -
HMR_0794 | dehydroepiandrosterone sulfate + H2O → dehydroepiandrosterone + H+ + sulfate | cytosol | 3.1.6.2 | STS | -
HMR_0797 | H2O + SM pool → ceramide pool + H+ + phosphocholine | lysosome | 3.1.4.12 | SMPD4 or SMPD2 or SMPD3 or SMPD1 or ENPP7 | -
Beta-N-Acetylhexosaminidase | globoside + H2O → globotriaosylceramide + N-acetylgalactosamine | lysosome | 3.2.1.52 | HEXB or HEXA or HEXD | -
HMR_0804 | globotriaosylceramide + H2O → galactose + LacCer pool | lysosome | 3.2.1.52 | HEXB or HEXA or HEXD | -
HMR_0832 | GM1 + H2O → galactose + GM2 | lysosome | 3.2.1.23 | ENSPCTG00005000300 and GLB1 and GLB1L | -
HMR 0835 | GM2 + GM2A → GM2A-GM2 | lysosome | - | GM2A | -
Beta-N-Acetylhexosaminidase | GM2A-GM2 + H2O → GM2A + GM3 + N-acetylgalactosamine | lysosome | 3.2.1.52 | HEXB or HEXA or HEXD | -
HMR_0826 | GM3 + H2O → LacCer pool + N-acetylneuraminate | lysosome | 3.2.1.18 | NEU1 or NEU3 or NEU2 | -
HMR_0834 | H2O + GM4 → D-galactosyl-N-acylsphingosine + H+ + N-acetylneuraminate | lysosome | 3.2.1.18 | TICRR or NEU1 or NEU3 or NEU2 | -
HMR_0792 | D-galactosyl-N-acylsphingosine + PAPS → H+ + PAP + sulfatide | lysosome | 2.8.2.11 | GAL3ST1 | -
HMR_0790 | H2O + sulfatide → D-galactosyl-N-acylsphingosine + H+ + sulfate | lysosome | 3.1.6.8 | ARSA or ARSL | -
Galactosylceramidase | D-galactosyl-N-acylsphingosine + H2O → ceramide pool + glucose | lysosome | 3.2.1.46 | GALC or LOC102988804 | -
HMR_0914 | H2O + psychosine → galactose + sphingosine | lysosome | 3.2.1.46 | GALC or LOC102988804 | 8281145
HMR_0915 | PAPS + psychosine ⇌ H+ + PAP + psychosine sulfate | cytosol | 2.8.2.11 | GAL3ST1 | 1330860
HMR_0919 | ceramide pool + UDP-galactose → D-galactosyl-N-acylsphingosine + H+ + UDP | cytosol | 2.4.1.45 | UGT8 | 9125199, 423891
HMR_0924 | D-galactosyl-N-acylsphingosine + UDP-galactose → digalactosylceramide + H+ + UDP | cytosol | 2.4.1.- | A4GNT or POGLUT1 or B4GALT4 or B4GALT3 or B4GALT1 or B3GALT2 or UGGT1 or B3GALT1 or GALNT7 or ENSPCTG00005003427 or PIGB or B4GALNT2 or MGAT5B or PIGV or ALG1 or B4GALT5 or B3GNT5 or B3GNT2 or B3GALT5 or B3GNT8 or GBGT1 or B3GNT4 or GALNTL5 or STT3B or UGGT2 or B3GNT9 or B4GALNT3 or LOC102980178 or FUT4 or OGT or B3GALNT2 or ENSPCTG00005013830 or ENSPCTG00005013947 or ENSPCTG00005014137 or B4GALT7 or LOC112063296 or FUT7 or ENSPCTG00005016046 or B4GALT2 or B3GLCT or B3GNTL1 or ENSPCTG00005017031 or LOC112063096 or POMGNT1 or B3GNT7 or FUT9 or GLT8D2 or B4GALNT4 or POFUT3 or POFUT4 or ENSPCTG00005020022 or GLT8D1 or B4GALT6 | 7930586
HMR_0920 | ceramide pool + UDP-galactose → D-galactosyl-N-acylsphingosine + H+ + UDP | Golgi apparatus | 2.4.1.45 | UGT8 | 9125199, 423891
HMR_0925 | D-galactosyl-N-acylsphingosine + UDP-galactose → digalactosylceramide + H+ + UDP | Golgi apparatus | 2.4.1.- | A4GNT or POGLUT1 or B4GALT4 or B4GALT3 or B4GALT1 or B3GALT2 or UGGT1 or B3GALT1 or GALNT7 or ENSPCTG00005003427 or PIGB or B4GALNT2 or MGAT5B or PIGV or ALG1 or B4GALT5 or B3GNT5 or B3GNT2 or B3GALT5 or B3GNT8 or GBGT1 or B3GNT4 or GALNTL5 or STT3B or UGGT2 or B3GNT9 or B4GALNT3 or LOC102980178 or FUT4 or OGT or B3GALNT2 or ENSPCTG00005013830 or ENSPCTG00005013947 or ENSPCTG00005014137 or B4GALT7 or LOC112063296 or FUT7 or ENSPCTG00005016046 or B4GALT2 or B3GLCT or B3GNTL1 or ENSPCTG00005017031 or LOC112063096 or POMGNT1 or B3GNT7 or FUT9 or GLT8D2 or B4GALNT4 or POFUT3 or POFUT4 or ENSPCTG00005020022 or GLT8D1 or B4GALT6 | 7930586
HMR_0921 | ceramide pool + UDP-galactose → D-galactosyl-N-acylsphingosine + H+ + UDP | endoplasmic reticulum | 2.4.1.45 | UGT8 | 9125199, 423891
HMR_0926 | glucosylceramide pool + UDP-galactose → H+ + LacCer pool + UDP | cytosol | 2.4.1.- | A4GNT or POGLUT1 or B4GALT4 or B4GALT3 or B4GALT1 or B3GALT2 or UGGT1 or B3GALT1 or GALNT7 or ENSPCTG00005003427 or PIGB or B4GALNT2 or MGAT5B or PIGV or ALG1 or B4GALT5 or B3GNT5 or B3GNT2 or B3GALT5 or B3GNT8 or GBGT1 or B3GNT4 or GALNTL5 or STT3B or UGGT2 or B3GNT9 or B4GALNT3 or LOC102980178 or FUT4 or OGT or B3GALNT2 or ENSPCTG00005013830 or ENSPCTG00005013947 or ENSPCTG00005014137 or B4GALT7 or LOC112063296 or FUT7 or ENSPCTG00005016046 or B4GALT2 or B3GLCT or B3GNTL1 or ENSPCTG00005017031 or LOC112063096 or POMGNT1 or B3GNT7 or FUT9 or GLT8D2 or B4GALNT4 or POFUT3 or POFUT4 or ENSPCTG00005020022 or GLT8D1 or B4GALT6 | 11172001
N-Acylsphingosine Galactosyltransferase | UDP-galactose + ceramide pool → H+ + UDP + D-galactosyl-N-acylsphingosine | extracellular | 2.4.1.47 | - | 423891, 9125199
N-Acylsphingosine Galactosyltransferase | UDP-galactose + ceramide pool → H+ + UDP + D-galactosyl-N-acylsphingosine | nucleus | 2.4.1.47 | - | 423891, 9125199
Galactosylceramide Sulfotransferase | PAPS + psychosine → H+ + PAP + psychosine sulfate | Golgi apparatus | 2.8.2.11 | GAL3ST1 | 1330860
Galactosylceramide Sulfotransferase | PAPS + Galactosyl Glucosyl Ceramide → PAP + lactosylceramide sulfate | Golgi apparatus | 2.8.2.11 | GAL3ST1 | 1330860

Genes: SAPCD1, GBA1, ARSA, ARSL, GAL3ST1, GALC, LOC102988804, STS, SMPD4, SMPD2, SMPD3, SMPD1, ENPP7, HEXB, HEXA, HEXD, NEU1, NEU3, NEU2, ENSPCTG00005000300, GLB1, GLB1L, TICRR, GM2A, UGT8, A4GNT, POGLUT1, B4GALT4, B4GALT3, B4GALT1, B3GALT2, UGGT1, B3GALT1, GALNT7, ENSPCTG00005003427, PIGB, B4GALNT2, MGAT5B, PIGV, ALG1, B4GALT5, B3GNT5, B3GNT2, B3GALT5, B3GNT8, GBGT1, B3GNT4, GALNTL5, STT3B, UGGT2, B3GNT9, B4GALNT3, LOC102980178, FUT4, OGT, B3GALNT2, ENSPCTG00005013830, ENSPCTG00005013947, ENSPCTG00005014137, B4GALT7, LOC112063296, FUT7, ENSPCTG00005016046, B4GALT2, B3GLCT, B3GNTL1, ENSPCTG00005017031, LOC112063096, POMGNT1, B3GNT7, FUT9, GLT8D2, B4GALNT4, POFUT3, POFUT4, ENSPCTG00005020022, GLT8D1, B4GALT6

Subsystem: Glycosphingolipid metabolism